Organism: Pisum sativum
Source: MapMan bin assignment (PLAZA 5.0)

Genes assigned to this bin (1):
- Psat4g111760

MapMan bin: Solute transport > carrier-mediated transport > glycerate:glycolate transporter (PLGG1)
Identifier: 24.2.18
Parent bin: Solute transport > carrier-mediated transport
